Organism: Streptococcus thermophilus CBC-S77
Source: Streptococcus_thermophilus_CBC_S77_PGDB PathoLogic 1.0 (computationally predicted pathway/genome database)

Reactions in order:
1. phosphoenolpyruvate + D-erythrose 4-phosphate + H2O => 3-deoxy-D-arabino-heptulosonate 7-phosphate + phosphate (EC 2.5.1.54)
   enzyme: Phospho-2-dehydro-3-deoxyheptonate aldolase, Tyr-sensitive, encoded by aroF (NDNNOAAD_00490)
   enzyme: Phospho-2-dehydro-3-deoxyheptonate aldolase, Trp-sensitive, encoded by aroH (NDNNOAAD_00491)
2. 3-deoxy-D-arabino-heptulosonate 7-phosphate => 3-dehydroquinate + phosphate (EC 4.2.3.4)
   enzyme: 3-dehydroquinate synthase, encoded by aroB (NDNNOAAD_01411)
3. 3-dehydroquinate => H2O + 3-dehydroshikimate (EC 4.2.1.10)
   enzyme: 3-dehydroquinate dehydratase, encoded by aroD (NDNNOAAD_01413)
4. H+ + 3-dehydroshikimate + NADPH => shikimate + NADP+ (EC 1.1.1.25)
   enzyme: Shikimate dehydrogenase (NADP(+)), encoded by aroE (NDNNOAAD_01412)
5. shikimate + ATP => H+ + shikimate 3-phosphate + ADP (EC 2.7.1.71)
   enzyme: Shikimate kinase, encoded by aroK (NDNNOAAD_01405)
6. shikimate 3-phosphate + phosphoenolpyruvate => 5-enolpyruvoyl-shikimate 3-phosphate + phosphate (EC 2.5.1.19)
   enzyme: 3-phosphoshikimate 1-carboxyvinyltransferase, encoded by aroA (NDNNOAAD_01406)
7. 5-enolpyruvoyl-shikimate 3-phosphate => phosphate + chorismate (EC 4.2.3.5)
   enzyme: Chorismate synthase, encoded by aroC (NDNNOAAD_01410)

Genes (8): aroF, aroH, aroB, aroD, aroE, aroK, aroA, aroC

This is the pathway chorismate biosynthesis I

Identifier: ARO-PWY
Synonyms: aromatic amino acid biosynthesis; shikimate pathway
Pathway class: Chorismate Biosynthesis
Part of: superpathway of L-tryptophan biosynthesis; superpathway of L-phenylalanine biosynthesis; superpathway of L-tyrosine biosynthesis; superpathway of aromatic amino acid biosynthesis
Sub-pathways: chorismate biosynthesis from 3-dehydroquinate; 3-dehydroquinate biosynthesis I
Evidence: computational
